Pathway: Cobalamin transport and metabolism - Chryseobacterium balustinum
KEGG pathway cbp04980
Organism: Chryseobacterium balustinum (Prokaryotes > Bacteria > Bacteroidota > Chryseobacterium)
The steps and any description are KEGG's general ones. This genome's genes are matched to them by orthology.
Only part of this genome's gene assignments is listed here.
Class: Organismal Systems > Digestive system

Interactions and regulation (reference wiring, genes placed by orthology)
* Key: -> activation, -| inhibition, => induced expression, =| repressed expression, --- binding, -+- dissociation, ..> indirect effect, -/- lost interaction, ... state change.
* EB354_02910 [MMAB] -> Cob(II)alamin (binding/association)
* Cobamide coenzyme -> EB354_06705 [MUT]/EB354_20860 [MUT]

Genes
* EB354_17695: 5-methyltetrahydrofolate--homocysteine methyltransferase [K00548; EC 2.1.1.13]
* EB354_02910: cob(I)yrinic acid a,c-diamide adenosyltransferase [K00798; EC 2.5.1.17]
* EB354_06705: methylmalonyl-CoA mutase [K01847; EC 5.4.99.2]
* EB354_20860: methylmalonyl-CoA mutase [K01847; EC 5.4.99.2]
